Entner-Doudoroff pathway in Kutzneria viridogrisea DSM 43870

Class: Carbohydrate metabolism. Proteins placed by automatic annotation (unreviewed entries).

Member: phosphogluconate dehydratase (EC 4.2.1.12). Genes: edd (KALB_6684, W5WGR1)
  6-phospho-D-gluconate = 2-dehydro-3-deoxy-6-phospho-D-gluconate + H2O [RHEA:17277]
